mRNA surveillance pathway - Rhinopithecus bieti (black snub-nosed monkey)
KEGG pathway rbb03015
Organism: Rhinopithecus bieti (black snub-nosed monkey) (Eukaryotes > Animals > Mammals > Primates)
Derived from the reference map by orthology, which does not show that the pathway is active here.
Class: Genetic Information Processing > Translation

Interactions and regulation (reference wiring, genes placed by orthology)
- NUDT21 binds CPSF7/CPSF6.
- CLP1 binds PCF11.
- The complex of FIP1L1 + CPSF3 + CPSF2 + CPSF1 + CPSF4L/CPSF4 binds the complex of WDR33 + WDR82 + PPP1CC/PPP1CA/PPP1CB + SSU72.
- NXF1 group (NXF1, NXF3, 108520077 [NXF], 108540254 [NXF]) binds NXT1.
- SYMPK binds the complex of CSTF1 + CSTF2/CSTF2T + CSTF3.
- MSI2/MSI1/DAZAP1 binds PABPC3 group (PABPC3, PABPC4, PABPC4L, PABPC1, PABPC5, PABPC1L, 108523611 [PABPC]).
- ETF1/108522593 [ETF1] binds the complex of UPF2 + UPF3B/UPF3A.
- The complex of UPF2 + UPF3B/UPF3A binds GSPT1/108544491 [ERF3].
- GSPT1/108544491 [ERF3] binds PABPC3 group.
- SMG1 binds PPP2CB group (PPP2CB, PPP2CA, PPP2R1A, PPP2R1B, PPP2R2B, PPP2R2A, PPP2R2C, PPP2R2D, PPP2R3A, PPP2R3C, PPP2R3B, PPP2R5A, PPP2R5D, PPP2R5C, PPP2R5B, PPP2R5E, 108516076 [PPP2R2]) and SMG7.
- SMG7 binds SMG5.
- PPP2CB group binds SMG5 and SMG6.
- HBS1L binds PELO.

Genes
- RNMT (108533099): LOW QUALITY PROTEIN: mRNA cap guanine-N7 methyltransferase [K00565; EC 2.1.1.56]
- 108522593: eukaryotic peptide chain release factor subunit 1-like [K03265]
- ETF1 (108541699): eukaryotic peptide chain release factor subunit 1 isoform X1 [K03265]
- GSPT1 (108541226): eukaryotic peptide chain release factor GTP-binding subunit ERF3A isoform X1 [K03267]
- 108544491: LOW QUALITY PROTEIN: eukaryotic peptide chain release factor GTP-binding subunit ERF3B-like [K03267]
- PPP2R1A (108523953): serine/threonine-protein phosphatase 2A 65 kDa regulatory subunit A alpha isoform [K03456]
- PPP2R1B (108536465): serine/threonine-protein phosphatase 2A 65 kDa regulatory subunit A beta isoform isoform X1 [K03456]
- 108516076: serine/threonine-protein phosphatase 2A 55 kDa regulatory subunit B gamma isoform-like [K04354]
- PPP2R2B (108529771): serine/threonine-protein phosphatase 2A 55 kDa regulatory subunit B beta isoform isoform X1 [K04354]
- PPP2R2A (108537733): serine/threonine-protein phosphatase 2A 55 kDa regulatory subunit B alpha isoform [K04354]
- PPP2R2C (108538800): protein phosphatase 2, regulatory subunit B, gamma [K04354]
- PPP2R2D (108543389): serine/threonine-protein phosphatase 2A 55 kDa regulatory subunit B delta isoform isoform X1 [K04354]
- PPP2CB (108518653): LOW QUALITY PROTEIN: serine/threonine-protein phosphatase 2A catalytic subunit beta isoform [K04382; EC 3.1.3.16]
- PPP2CA (108529557): serine/threonine-protein phosphatase 2A catalytic subunit alpha isoform [K04382; EC 3.1.3.16]
- SYMPK (108531085): LOW QUALITY PROTEIN: symplekin [K06100]
- PPP1CC (108512265): serine/threonine-protein phosphatase PP1-gamma catalytic subunit isoform X1 [K06269; EC 3.1.3.16]
- PPP1CA (108518604): serine/threonine-protein phosphatase PP1-alpha catalytic subunit [K06269; EC 3.1.3.16]
- PPP1CB (108532746): serine/threonine-protein phosphatase PP1-beta catalytic subunit [K06269; EC 3.1.3.16]
- PELO (108522902): protein pelota [K06965]
- SMG1 (108540512): serine\/threonine-protein kinase SMG1 isoform X1 [K08873; EC 2.7.11.1]
- SMG6 (108526270): protein SMG6 [K11124; EC 3.1.-.-]
- SMG5 (108515513): protein SMG5 [K11125]
- PPP2R3A (108512434): LOW QUALITY PROTEIN: serine/threonine-protein phosphatase 2A regulatory subunit B'' subunit alpha [K11583]
- PPP2R3C (108519463): serine/threonine-protein phosphatase 2A regulatory subunit B'' subunit gamma [K11583]
- PPP2R3B (108538576): LOW QUALITY PROTEIN: serine/threonine-protein phosphatase 2A regulatory subunit B'' subunit beta-like [K11583]
- PPP2R5A (108515863): serine/threonine-protein phosphatase 2A 56 kDa regulatory subunit alpha isoform [K11584]
- PPP2R5D (108533479): serine/threonine-protein phosphatase 2A 56 kDa regulatory subunit delta isoform isoform X1 [K11584]
- PPP2R5C (108542326): LOW QUALITY PROTEIN: serine/threonine-protein phosphatase 2A 56 kDa regulatory subunit gamma isoform [K11584]
- PPP2R5B (108543026): serine/threonine-protein phosphatase 2A 56 kDa regulatory subunit beta isoform [K11584]
- PPP2R5E (108544296): serine/threonine-protein phosphatase 2A 56 kDa regulatory subunit epsilon isoform isoform X1 [K11584]
- DDX39B (108520224): spliceosome RNA helicase DDX39B [K12812; EC 5.6.2.7]
- ACIN1 (108523549): apoptotic chromatin condensation inducer in the nucleus [K12875]
- RBM8A (108531424): RNA-binding protein 8A [K12876]
- MAGOH (108531226): protein mago nashi [K12877]
- 108533747: protein mago nashi [K12877]
- MAGOHB (108542151): protein mago nashi [K12877]
- ALYREF (108534261): THO complex subunit 4 [K12881]
- NCBP1 (108539106): nuclear cap-binding protein subunit 1 isoform X1 [K12882]
- EIF4A3 (108534152): eukaryotic initiation factor 4A-III [K13025; EC 5.6.2.7]
- FUS (108528462): RNA-binding protein FUS isoform X1 [K13098]
- PNN (108544421): pinin [K13114]
- PABPC3 (108515421): polyadenylate-binding protein [K13126]
- PABPC4 (108517057): polyadenylate-binding protein [K13126]
- PABPC4L (108519795): polyadenylate-binding protein [K13126]
- PABPC1 (108520190): polyadenylate-binding protein [K13126]
- PABPC5 (108522529): polyadenylate-binding protein [K13126]
- 108523611: polyadenylate-binding protein [K13126]
- PABPC1L (108533371): polyadenylate-binding protein [K13126]
- SRRM1 (108538442): serine/arginine repetitive matrix protein 1 [K13171]
- RNGTT (108532637): mRNA-capping enzyme isoform X1 [K13917; EC 2.7.7.50, 3.6.1.74]
- 108520077: nuclear RNA export factor 2-like [K14284]
- NXF1 (108533563): nuclear RNA export factor 1 [K14284]
- 108540254: LOW QUALITY PROTEIN: nuclear RNA export factor 2-like [K14284]
- NXF3 (108545015): nuclear RNA export factor 3 [K14284]
- NXT1 (108520665): NTF2-related export protein 1 [K14285]
- PYM1 (108516048): partner of Y14 and mago [K14294]
- CASC3 (108527800): protein CASC3 [K14323]
- SAP18 (108519877): histone deacetylase complex subunit SAP18 [K14324]
- RNPS1 (108519375): RNA-binding protein with serine-rich domain 1 [K14325]
- UPF2 (108538537): regulator of nonsense transcripts 2 [K14327]
- UPF3B (108522542): regulator of nonsense transcripts 3 [K14328]
- UPF3A (108523707): regulator of nonsense transcripts 3 [K14328]
- PAPOLG (108513352): LOW QUALITY PROTEIN: poly(A) polymerase gamma [K14376; EC 2.7.7.19]
- PAPOLA (108519115): LOW QUALITY PROTEIN: poly(A) polymerase alpha [K14376; EC 2.7.7.19]
- PAPOLB (108544015): poly(A) polymerase beta [K14376; EC 2.7.7.19]
- PABPN1L (108520280): embryonic polyadenylate-binding protein 2 isoform X1 [K14396]
- NUDT21 (108533842): cleavage and polyadenylation specificity factor subunit 5 [K14397]
- CPSF7 (108533612): cleavage and polyadenylation specificity factor subunit 6/7 [K14398]
- CPSF6 (108543543): cleavage and polyadenylation specificity factor subunit 6/7 [K14398]
- CLP1 (108514865): polyribonucleotide 5'-hydroxyl-kinase Clp1 [K14399; EC 2.7.1.78]
- PCF11 (108531654): LOW QUALITY PROTEIN: pre-mRNA cleavage complex 2 protein Pcf11 [K14400]
- CPSF1 (108536601): cleavage and polyadenylation specificity factor subunit 1 isoform X1 [K14401]
- CPSF2 (108519145): cleavage and polyadenylation specificity factor subunit 2 [K14402]
- CPSF3 (108515992): cleavage and polyadenylation specificity factor subunit 3 [K14403; EC 3.1.27.-]
- CPSF4L (108537318): putative cleavage and polyadenylation specificity factor subunit 4-like protein [K14404]
- CPSF4 (108538143): cleavage and polyadenylation specificity factor subunit 4 isoform X1 [K14404]
- FIP1L1 (108542983): pre-mRNA 3'-end-processing factor FIP1 [K14405]
- CSTF1 (108528512): cleavage stimulation factor subunit 1 [K14406]
- CSTF2 (108521136): cleavage stimulation factor subunit 2 [K14407]
- CSTF2T (108523609): cleavage stimulation factor subunit 2 [K14407]
- CSTF3 (108513821): cleavage stimulation factor subunit 3 [K14408]
- SMG7 (108512723): protein SMG7 [K14409]
- MSI2 (108517802): RNA-binding protein Musashi [K14411]
- MSI1 (108529662): RNA-binding protein Musashi [K14411]
- DAZAP1 (108530252): RNA-binding protein Musashi [K14411]
- HBS1L (108531839): HBS1-like protein isoform X1 [K14416]
- WDR82 (108522340): WD repeat-containing protein 82 [K14962]
- WDR33 (108533009): polyadenylation factor subunit 2 [K15542]
- SSU72 (108536046): RNA polymerase II subunit A C-terminal domain phosphatase SSU72 isoform X1 [K15544; EC 3.1.3.16]
- 108527439: ATP-dependent RNA helicase DDX19A [K18655; EC 5.6.2.7]
- 108527440: ATP-dependent RNA helicase DDX19B-like isoform X1 [K18655; EC 5.6.2.7]
- GLE1 (108512802): nucleoporin GLE1 isoform X1 [K18723]
- TARDBP (108539382): TAR DNA-binding protein 43 [K23600]
